# Nucleotide metabolism > purines > extracellular ATP > adenosine proton symporter (ENT3)

Organism: Panicum hallii
Source: MapMan bin assignment (PLAZA 5.0)

Genes assigned to this bin (3):
- Pahal.2G407900
- Pahal.2G408200
- Pahal.2G408001

Identifier: 6.1.6.3
Parent bin: Nucleotide metabolism > purines > extracellular ATP
